A KEGG organism pathway
Organism: Crocosphaera subtropica (Prokaryotes > Bacteria > Cyanobacteriota > Crocosphaera)
The steps and any description are KEGG's general ones. This genome's genes are matched to them by orthology.

[Reaction sequence 1]
Step 1: L-Glutamate => L-Glutamyl 5-phosphate. ATP + L-Glutamate <=> ADP + L-Glutamyl 5-phosphate (R00239, EC 2.7.2.11). Catalysed by glutamate 5-kinase: proB (cce_0594).
Step 2: L-Glutamyl 5-phosphate => L-Glutamate 5-semialdehyde. L-Glutamate 5-semialdehyde + Orthophosphate + NADP+ <=> L-Glutamyl 5-phosphate + NADPH + H+ (R03313, EC 1.2.1.41). Catalysed by glutamate-5-semialdehyde dehydrogenase: proA1 (cce_0897), proA2 (cce_2383).
Step 3: L-Glutamate 5-semialdehyde <=> (S)-1-Pyrroline-5-carboxylate. L-Glutamate 5-semialdehyde <=> (S)-1-Pyrroline-5-carboxylate + H2O (R03314). Non-enzymatic.
Step 4: (S)-1-Pyrroline-5-carboxylate <=> L-Proline. L-Proline + NADP+ <=> (S)-1-Pyrroline-5-carboxylate + NADPH + H+ (R01251, EC 1.5.1.2). Catalysed by pyrroline-5-carboxylate reductase: proC (cce_2615).

[Reaction sequence 2]
Step 1: L-Proline => (S)-1-Pyrroline-5-carboxylate. L-Proline + Quinone <=> (S)-1-Pyrroline-5-carboxylate + Hydroquinone (R01253, EC 1.5.5.2). Catalysed by RHH-type transcriptional regulator, proline utilization regulon repressor / proline dehydrogenase / delta 1-pyrroline-5-carboxylate dehydrogenase: putA (cce_1595).
Step 2: (S)-1-Pyrroline-5-carboxylate <=> L-Glutamate 5-semialdehyde. L-Glutamate 5-semialdehyde <=> (S)-1-Pyrroline-5-carboxylate + H2O (R03314). Non-enzymatic.
Step 3: L-Glutamate 5-semialdehyde => L-Glutamate. L-Glutamate 5-semialdehyde + NADP+ + H2O <=> L-Glutamate + NADPH + H+ (R13148, EC 1.2.1.88). Catalysed by RHH-type transcriptional regulator, proline utilization regulon repressor / proline dehydrogenase / delta 1-pyrroline-5-carboxylate dehydrogenase: putA.

[Further reactions]
  N4-Acetylaminobutanal => 4-Acetamidobutanoate. N4-Acetylaminobutanal + NAD+ + H2O <=> 4-Acetamidobutanoate + NADH + H+ (R05050, EC 1.2.1.3). Catalysed by aldehyde dehydrogenase (NAD+): cce_2680, cce_3229.
  (S)-1-Pyrroline-5-carboxylate <=> L-Proline. L-Proline + NAD+ <=> (S)-1-Pyrroline-5-carboxylate + NADH + H+ (R01248, EC 1.5.1.2). Catalysed by pyrroline-5-carboxylate reductase: proC.
  L-Arginine => L-Ornithine. L-Arginine + 2 H2O <=> L-Ornithine + CO2 + 2 Ammonia (R13308, EC 3.5.3.27). Catalysed by arginine dihydrolase / ornithine cyclodeaminase: cce_2552.
  4-Guanidinobutanamide => 4-Guanidinobutanoate. 4-Guanidinobutanamide + H2O <=> 4-Guanidinobutanoate + Ammonia (R03180, EC 3.5.1.4). Catalysed by amidase: cce_4076.
  4-Aminobutyraldehyde => 4-Aminobutanoate. 4-Aminobutyraldehyde + NADP+ + H2O <=> 4-Aminobutanoate + NADPH + H+ (R01986, EC 1.2.1.3). Catalysed by aldehyde dehydrogenase (NAD+): cce_2680, cce_3229.
  4-Aminobutyraldehyde => 4-Aminobutanoate. 4-Aminobutyraldehyde + NAD+ + H2O <=> 4-Aminobutanoate + NADH + H+ (R02549, EC 1.2.1.3). Catalysed by aldehyde dehydrogenase (NAD+): cce_2680, cce_3229.
  Creatinine <=> Creatine. Creatinine + H2O <=> Creatine (R01884, EC 3.5.2.10). Catalysed by creatinine amidohydrolase: cce_1359, cce_3959.
  Creatinine => N-Methylhydantoin. Creatinine + H2O <=> N-Methylhydantoin + Ammonia (R02922, EC 3.5.4.21). Catalysed by cytosine/creatinine deaminase: codA (cce_3593); cytosine/creatinine deaminase: cce_3952.
  N-Methylhydantoin <=> N-Carbamoylsarcosine. ATP + N-Methylhydantoin + 2 H2O <=> ADP + Orthophosphate + N-Carbamoylsarcosine (R03187, EC 3.5.2.14). Catalysed by N-methylhydantoinase B: cce_1670.
  L-Glutamate 5-semialdehyde => L-Glutamate. L-Glutamate 5-semialdehyde + NAD+ + H2O <=> L-Glutamate + NADH + H+ (R00245, EC 1.2.1.88). Catalysed by RHH-type transcriptional regulator, proline utilization regulon repressor / proline dehydrogenase / delta 1-pyrroline-5-carboxylate dehydrogenase: putA.
  (S)-1-Pyrroline-5-carboxylate => L-Glutamate. (S)-1-Pyrroline-5-carboxylate + NAD+ + 2 H2O <=> L-Glutamate + NADH + H+ (R00707, EC 1.2.1.88). Catalysed by RHH-type transcriptional regulator, proline utilization regulon repressor / proline dehydrogenase / delta 1-pyrroline-5-carboxylate dehydrogenase: putA.
  L-1-Pyrroline-3-hydroxy-5-carboxylate => Hydroxyproline. Hydroxyproline + NAD+ <=> L-1-Pyrroline-3-hydroxy-5-carboxylate + NADH + H+ (R03291, EC 1.5.1.2). Catalysed by pyrroline-5-carboxylate reductase: proC.
  L-1-Pyrroline-3-hydroxy-5-carboxylate => Hydroxyproline. Hydroxyproline + NADP+ <=> L-1-Pyrroline-3-hydroxy-5-carboxylate + NADPH + H+ (R03293, EC 1.5.1.2). Catalysed by pyrroline-5-carboxylate reductase: proC.
  L-4-Hydroxyglutamate semialdehyde => L-erythro-4-Hydroxyglutamate. L-erythro-4-Hydroxyglutamate + NADH + H+ <=> L-4-Hydroxyglutamate semialdehyde + NAD+ + H2O (R05051, EC 1.2.1.88). Catalysed by RHH-type transcriptional regulator, proline utilization regulon repressor / proline dehydrogenase / delta 1-pyrroline-5-carboxylate dehydrogenase: putA.
  L-erythro-4-Hydroxyglutamate => (4R)-4-Hydroxy-2-oxoglutarate. L-erythro-4-Hydroxyglutamate + 2-Oxoglutarate <=> (4R)-4-Hydroxy-2-oxoglutarate + L-Glutamate (R05052, EC 2.6.1.1). Catalysed by aspartate aminotransferase: aspC (cce_2693).
  L-1-Pyrroline-3-hydroxy-5-carboxylate => L-erythro-4-Hydroxyglutamate. L-1-Pyrroline-3-hydroxy-5-carboxylate + NAD+ + 2 H2O <=> L-erythro-4-Hydroxyglutamate + NADH + H+ (R04444, EC 1.2.1.88). Catalysed by RHH-type transcriptional regulator, proline utilization regulon repressor / proline dehydrogenase / delta 1-pyrroline-5-carboxylate dehydrogenase: putA.
  L-1-Pyrroline-3-hydroxy-5-carboxylate => L-erythro-4-Hydroxyglutamate. L-1-Pyrroline-3-hydroxy-5-carboxylate + NADP+ + 2 H2O <=> L-erythro-4-Hydroxyglutamate + NADPH + H+ (R04445, EC 1.2.1.88). Catalysed by RHH-type transcriptional regulator, proline utilization regulon repressor / proline dehydrogenase / delta 1-pyrroline-5-carboxylate dehydrogenase: putA.
  L-Ornithine <=> L-Proline. L-Ornithine <=> L-Proline + Ammonia (R00671, EC 4.3.1.12). Catalysed by arginine dihydrolase / ornithine cyclodeaminase: cce_2552.

This pathway is Arginine and proline metabolism - Crocosphaera subtropica.
KEGG pathway cyt00330
Class: Metabolism > Amino acid metabolism

[Modules complete in this genome]
  Proline biosynthesis, glutamate => proline (M00015)
  Proline degradation, proline => glutamate (M00970)
